L-lysine biosynthesis via DAP pathway in Pterulicium gracile

Class: Amino-acid biosynthesis. Proteins placed by automatic annotation (unreviewed entries).

Other members. Genes: BDV98DRAFT_483980 (A0A5C3Q419)
